Protein modification > phosphorylation > protein serine/threonine phosphatase superfamily > PPM/PP2C Mn/Mg-dependent phosphatase families > clade F phosphatase
Chlamydomonas reinhardtii, MapMan bin assignment (PLAZA 5.0)

Identifier: 18.4.25.2.6
Parent bin: Protein modification > phosphorylation > protein serine/threonine phosphatase superfamily > PPM/PP2C Mn/Mg-dependent phosphatase families

Genes assigned to this bin (1):
- CHLRE_12g529150v5 (uncharacterized protein)
